Molybdopterin biosynthesis in Rubellimicrobium mesophilum DSM 19309

Class: Cofactor biosynthesis. Proteins placed by automatic annotation (unreviewed entries).

Member: molybdopterin synthase (EC 2.8.1.12). Genes: Rumeso_03270 (A0A017HN18)
  2 [molybdopterin-synthase sulfur-carrier protein]-C-terminal-Gly-aminoethanethioate + cyclic pyranopterin phosphate + H2O = molybdopterin + 2 [molybdopterin-synthase sulfur-carrier protein]-C-terminal Gly-Gly + 2 H(+) [RHEA:26333]
Member: molybdopterin molybdotransferase (EC 2.10.1.1). Genes: Rumeso_04751 (A0A017HEY3)
  adenylyl-molybdopterin + molybdate = Mo-molybdopterin + AMP + H(+) [RHEA:35047]
Other members. Genes: Rumeso_03873 (A0A017HJD4)
